EMBL GEMs Micromonospora auratinigra DSM 44815: Histidine metabolism
Organism: Micromonospora auratinigra DSM 44815
16 reactions and 20 genes.
The model file names no subsystems; reactions are grouped by the subsystem or pathway that their identifiers have in BiGG, VMH, KEGG or MetaCyc, so a group may be only a fragment of its pathway.

1. Allantoate amidinohydrolase  reversible, EC 3.5.3.4
   Allantoate + H2O <=> (-)-Ureidoglycolate + Urea  (cytosol)
   Genes: WP_091671273.1

2. Phosphoribosylpyrophosphate synthetase, EC 2.7.6.1
   ATP + Alpha-D-Ribose 5-phosphate <=> AMP + H+ + 5-Phospho-alpha-D-ribose 1-diphosphate  (cytosol)
   Genes: WP_091665686.1 or WP_091669846.1

3. ATP phosphoribosyltransferase, EC 2.4.2.17
   ATP + 5-Phospho-alpha-D-ribose 1-diphosphate => Diphosphate + 1-(5-Phosphoribosyl)-ATP  (cytosol)
   Genes: WP_091656809.1

4. Phosphoribosyl-ATP pyrophosphatase, EC 3.6.1.31
   H2O + 1-(5-Phosphoribosyl)-ATP => H+ + Diphosphate + 1-(5-Phosphoribosyl)-AMP  (cytosol)
   Genes: WP_043324932.1

5. Phosphoribosyl-AMP cyclohydrolase, EC 3.5.4.19
   H2O + 1-(5-Phosphoribosyl)-AMP => 1-(5-Phosphoribosyl)-5-[(5-phosphoribosylamino)methylideneamino]imidazole-4-carboxamide  (cytosol)
   Genes: WP_091672872.1

6. 1-(5-phosphoribosyl)-5-[(5-phosphoribosylamino)methylideneamino)imidazole-4-carboxamide isomerase, EC 5.3.1.16
   1-(5-Phosphoribosyl)-5-[(5-phosphoribosylamino)methylideneamino]imidazole-4-carboxamide <=> 5-[(5-phospho-1-deoxyribulos-1-ylamino)methylideneamino]-1-(5-phosphoribosyl)imidazole-4-carboxamide  (cytosol)
   Genes: WP_091663719.1

7. Imidazole-glycerol-3-phosphate synthase, EC 4.1.3.-
   L-Glutamine + 5-[(5-phospho-1-deoxyribulos-1-ylamino)methylideneamino]-1-(5-phosphoribosyl)imidazole-4-carboxamide => 5-Amino-1-(5-Phospho-D-ribosyl)imidazole-4-carboxamide + D-erythro-1-(Imidazol-4-yl)glycerol 3-phosphate + L-Glutamate + H+  (cytosol)
   Genes: WP_091663707.1

8. Imidazoleglycerol-phosphate dehydratase, EC 4.2.1.19
   D-erythro-1-(Imidazol-4-yl)glycerol 3-phosphate => H2O + 3-(Imidazol-4-yl)-2-oxopropyl phosphate  (cytosol)
   Genes: WP_091663725.1

9. Histidinol-phosphate transaminase, EC 2.6.1.9
   L-Glutamate + 3-(Imidazol-4-yl)-2-oxopropyl phosphate => 2-Oxoglutarate + L-Histidinol phosphate  (cytosol)
   Genes: WP_091663728.1 or WP_091665150.1 or WP_091666857.1

10. Histidinol-phosphatase, EC 3.1.3.15
   H2O + L-Histidinol phosphate => L-Histidinol + Phosphate  (cytosol)
   Genes: WP_091656257.1 or WP_091671023.1

11. Histidinol dehydrogenase, EC 1.1.1.23
   H2O + L-Histidinol + 2 NAD+ => 3 H+ + L-Histidine + 2 NADH  (cytosol)
   Genes: WP_091663732.1

12. Histidase r, EC 4.3.1.3
   L-Histidine => Ammonium + Urocanate  (cytosol)
   Genes: WP_091671271.1

13. Urocanase, EC 4.2.1.49
   H2O + Urocanate => 4-Imidazolone-5-propanoate  (cytosol)
   Genes: WP_091671276.1

14. Imidazolonepropionase, EC 3.5.2.7
   H2O + 4-Imidazolone-5-propanoate => H+ + N-Formimidoyl-L-glutamate  (cytosol)
   Genes: WP_091660332.1 or WP_091673572.1

15. FORGLUIH, EC 3.5.3.13
   2 H+ + H2O + N-Formimidoyl-L-glutamate => Ammonia + N-Formyl-L-glutamate  (cytosol)
   Genes: WP_091673574.1

16. N-Formyl-L-glutamate amidohydrolase, EC 3.5.1.68
   H2O + N-Formyl-L-glutamate => Formate + L-Glutamate + 2 H+  (cytosol)

Genes: WP_091671273.1, WP_091656809.1, WP_091673574.1, WP_091671271.1, WP_091663732.1, WP_091656257.1, WP_091671023.1, WP_091663728.1, WP_091665150.1, WP_091666857.1, WP_091663707.1, WP_091663725.1, WP_091660332.1, WP_091673572.1, WP_091672872.1, WP_043324932.1, WP_091663719.1, WP_091665686.1, WP_091669846.1, WP_091671276.1